pyruvate fermentation to ethanol III in Fistulifera solaris
Subsystem of phaeogem Fistulifera solaris, a genome-scale metabolic model of Fistulifera solaris. It holds 3 reactions and 17 genes.

reaction | equation | compartment | EC | gene rule | PMID
ALCOHOL-DEHYDROG-RXN: acetaldehyde dehydrogenase / alcohol dehydrogenase | ethanol + NAD+ ⇌ acetaldehyde + NADH + H+ | cytosol | - | (FisN_3Hh142 and FisN_3Lh142) or (FisN_4Lh529 and FisN_4Hh529) or (FisN_20Lh225 and FisN_20Hh225) or (FisN_17Lh242 and FisN_17Hh242) or (FisN_28Hh015) or (FisN_9Lh078 and FisN_9Hh078) or (FisN_2Lh213 and FisN_2Hh213) or (FisN_21Lh044) or (FisN_21Hh044) | -
ACETALD-DEHYDROG-RXN: acetaldehyde:NAD+ oxidoreductase (CoA-acetylating) | acetaldehyde + coenzyme A + NAD+ ⇌ acetyl-CoA + NADH + H+ | cytosol | - | FisN_21Lh044 and FisN_21Hh044 | -
PYRUFLAVREDUCT-RXN: pyruvate-ferredoxin/flavodoxin oxidoreductase | pyruvate + coenzyme A + 2 an oxidized ferredoxin [iron-sulfur] cluster ⇌ acetyl-CoA + CO2 + 2 a reduced ferredoxin [iron-sulfur] cluster + H+ | cytosol | - | FisN_11Lh327 and FisN_11Hh327 | -